Organism: Corynebacterium pollutisoli. Proteins placed by automatic annotation (unreviewed entries).

Member: glycerol-3-phosphate dehydrogenase [NAD(P)(+)] (EC 1.1.1.94); glycerol-3-phosphate dehydrogenase (NAD(+)) (EC 1.1.1.8). Genes: gpsA (SAMN06295981_1601, A0A1X7JJB7)
  sn-glycerol 3-phosphate + NAD(+) = dihydroxyacetone phosphate + NADH + H(+) [RHEA:11092]
  sn-glycerol 3-phosphate + NADP(+) = dihydroxyacetone phosphate + NADPH + H(+) [RHEA:11096]

Pathway: glycerophospholipid metabolism (membrane lipid metabolism) in Corynebacterium pollutisoli.
